Protein homeostasis > ubiquitin-proteasome system > membrane-associated protein degradation > ER-associated protein degradation (ERAD) > HRD1 E3 ubiquitin ligase complex > E3 ubiquitin ligase component HRD1
Setaria viridis, MapMan bin assignment (PLAZA 5.0)

Identifier: 19.2.4.2.1.1
Parent bin: Protein homeostasis > ubiquitin-proteasome system > membrane-associated protein degradation > ER-associated protein degradation (ERAD) > HRD1 E3 ubiquitin ligase complex

Genes assigned to this bin (2):
- LOC117858872 (ERAD-associated E3 ubiquitin-protein ligase HRD1)
- LOC117852997 (ERAD-associated E3 ubiquitin-protein ligase HRD1)
